Sulfate assimilation in Aspergillus eucalypticola CBS 122712

Class: Sulfur metabolism. Proteins placed by automatic annotation (unreviewed entries).

Member: adenylyl-sulfate kinase (EC 2.7.1.25); sulfate adenylyltransferase (EC 2.7.7.4). Genes: MET3 (BO83DRAFT_381183, A0A317UZI2)
  adenosine 5'-phosphosulfate + ATP = 3'-phosphoadenylyl sulfate + ADP + H(+) [RHEA:24152]
  sulfate + ATP + H(+) = adenosine 5'-phosphosulfate + diphosphate [RHEA:18133]
